Organism: Chenopodium quinoa
Source: MapMan bin assignment (PLAZA 5.0)

Component GET3 (2):
- LOC110685370 (ATPase ASNA1 homolog)
- LOC110714602 (ATPase ASNA1 homolog)

Component GET1 (2):
AUR62031422 LOC110729590

GET4-GET5 scaffold subcomplex (4):
LOC110702247, LOC110709786, LOC110710320, LOC110724631

MapMan bin: Protein translocation > endoplasmic reticulum > GET post-translational insertion system
Identifier: 23.3.2
Parent bin: Protein translocation > endoplasmic reticulum
Child terms with annotated genes: Protein translocation > endoplasmic reticulum > GET post-translational insertion system > component GET3 (2); Protein translocation > endoplasmic reticulum > GET post-translational insertion system > component GET1 (2); Protein translocation > endoplasmic reticulum > GET post-translational insertion system > GET4-GET5 scaffold subcomplex (4)
